Glyoxylate Metabolism in Gordonia shandongensis DSM 45094
Subsystem of EMBL GEMs Gordonia shandongensis DSM 45094, a genome-scale metabolic model of Gordonia shandongensis DSM 45094. It holds 3 reactions and 1 gene.
The model file names no subsystems; reactions are grouped by the subsystem or pathway that their identifiers have in BiGG, VMH, KEGG or MetaCyc, so a group may be only a fragment of its pathway.

1. Glyoxalate carboligase, EC 4.1.1.47
   2 Glyoxylate + H+ => 2-Hydroxy-3-oxopropanoate + CO2  (cytosol)

2. Glycerate kinase, EC 2.7.1.31
   ATP + (R)-Glycerate => 3-Phospho-D-glycerate + ADP + H+  (cytosol)
   Genes: WP_035719548.1

3. OXACOAL, EC 6.2.1.8
   ATP + Coenzyme A + Oxalate => AMP + Oxalyl-CoA + Diphosphate  (cytosol)